Organism: Natrononativus amylolyticus CGA73, genome GCF_024362525.1 (Euryarchaeota); 7 of 12 orthologous groups of one pathway present.

- MenF, Isochorismate synthase (COG1169; EC 5.4.4.2): NMQ11_RS07600 (WP_255170800.1, 443 aa)
- MenD, 2-succinyl-5-enolpyruvyl-6-hydroxy-3-cyclohexene-1-carboxylate synthase (COG1165; EC 2.2.1.9): NMQ11_RS07605 (WP_255170801.1, 588 aa)
- MenH, 2-succinyl-6-hydroxy-2,4-cyclohexadiene-1-carboxylate synthase (COG0596; EC 4.2.99.20): NMQ11_RS00285 (WP_255170912.1, 256 aa), NMQ11_RS00825 (WP_255169492.1, 286 aa), NMQ11_RS01975 (WP_255169712.1, 284 aa), NMQ11_RS04815 (WP_255170270.1, 310 aa), NMQ11_RS05845 (WP_255170473.1, 306 aa), NMQ11_RS08165 (WP_255167028.1, 281 aa), NMQ11_RS09445 (WP_255167500.1, 258 aa), NMQ11_RS15000 (WP_255169258.1, 287 aa), NMQ11_RS18290 (WP_255171128.1, 265 aa), NMQ11_RS18975 (WP_255171249.1, 265 aa)
- MenE/FadK, O-succinylbenzoic acid-CoA ligase (COG0318; EC 6.2.1.26): NMQ11_RS00290 (WP_255169388.1, 378 aa), NMQ11_RS07635 (WP_255170808.1, 516 aa), NMQ11_RS18385 (WP_255171147.1, 554 aa), NMQ11_RS18395 (WP_255171149.1, 532 aa)
- MenB, 1,4-dihydroxy-2-naphthoyl-CoA synthase (COG0447; EC 4.1.3.36): NMQ11_RS07620 (WP_255170805.1, 295 aa)
- FadM, 1,4-dihydroxy-2-naphthoyl-CoA hydrolase (COG0824; EC 3.1.2.28): NMQ11_RS04265 (WP_255170162.1, 136 aa), NMQ11_RS08785 (WP_255167281.1, 137 aa), NMQ11_RS14620 (WP_255169183.1, 156 aa)
- MenA, 1,4-dihydroxy-2-naphthoate polyprenyltransferase (COG1575; EC 2.5.1.74): NMQ11_RS06620 (WP_255170623.1, 504 aa), NMQ11_RS07625 (WP_255170806.1, 311 aa), NMQ11_RS10750 (WP_255167993.1, 286 aa)
Not found in this genome: MenC (COG1441), MqnA (COG1427), Add (COG1816), MtnN (COG0775), MqnD (COG2107)

Pathway or system: Menaquinone biosynthesis.
